Molybdopterin biosynthesis in Streptomyces pactum

Class: Cofactor biosynthesis. Proteins placed by automatic annotation (unreviewed entries).

Member: molybdopterin molybdotransferase (EC 2.10.1.1). Genes: B1H29_18310 (A0A1S6JA36), B1H29_21560 (A0A1S6JK79)
  adenylyl-molybdopterin + molybdate = Mo-molybdopterin + AMP + H(+) [RHEA:35047]
Member: GTP 3',8-cyclase (EC 4.1.99.22). Genes: moaA (B1H29_28400, A0A1S6JET4)
  GTP + AH2 + S-adenosyl-L-methionine = (8S)-3',8-cyclo-7,8-dihydroguanosine 5'-triphosphate + 5'-deoxyadenosine + L-methionine + A + H(+) [RHEA:49576]
Member: cyclic pyranopterin monophosphate synthase (EC 4.6.1.17). Genes: moaC (B1H29_21565, A0A1S6JBK9)
  (8S)-3',8-cyclo-7,8-dihydroguanosine 5'-triphosphate = cyclic pyranopterin phosphate + diphosphate [RHEA:49580]
Other members. Genes: B1H29_21570 (A0A1S6JBK8)
